One subsystem of AGORA2 Lactobacillus mindensis DSM 14500, a genome-scale metabolic model of Lactobacillus mindensis DSM 14500, version 2.01: 63 reactions and 23 genes.
Reactions are grouped by the subsystem they have in other AGORA2 strains.

reaction | equation | compartment | EC | gene rule | PMID
CDP-glycerol polyglycerophosphate glycerophosphotransferase | N-Acetyl-beta-D-mannosaminyl-1,4-N-acetyl-D- glucosaminyldiphosphoundecaprenol + 45 CDPglycerol ⇌ 45 CMP + 45 H+ + Prenol-45n teichoic acid | cytoplasm | - | - | -
D-alanine-polyphosphoribitol ligase | 45 D-alanine + 45 ATP + Prenol-45n teichoic acid → 45 AMP + 45 H2O + 45 Diphosphate + Prenol-45n teichoic acid-alanine substituted | cytoplasm | - | FD29_RS03185 and FD29_RS03175 and FD29_RS03170 and FD29_RS03180 | -
Teichoic acid D-alanine substituted export | Peptidoglycan polymer (n-1 subunits) + Prenol-45n teichoic acid-alanine substituted ⇌ glycerol teichoic acid (n=45), linked, D-ala substituted + Undecaprenyl phosphate | cytoplasm | - | - | -
UDP-N-acetylglucosamine:undecaprenylphosphate N-acetylglucosamine -1-phosphate transferase | UDP-N-acetyl-alpha-D-glucosamine(2-) + Undecaprenyl phosphate → UMP + Undecaprenyl diphospho N-acetyl-glucosamine | cytoplasm | 2.7.8.33 | FD29_RS08555 | -
Minor teichoic acid synthesis (n=30) | H2O + 30 UDP-N-acetyl-D-galactosamine(2-) + 30 UDPglucose ⇌ minor teichoic acid (acetylgalactosamine glucose phosphate, n=30) + 30 UDP + 30 UMP | cytoplasm | - | - | -
phospho-N-acetylmuramoyl-pentapeptide-transferase (gamma-glutamate) | UDP-N-acetylmuramoyl-L-alanyl-gamma-D-glutamyl-L-lysyl-D-alanyl-D-alanine + Undecaprenyl phosphate → Undecaprenyl-diphospho-N-acetylmuramoyl-L-alanyl-gamma-D-glutamyl-L-lysyl-D-alanyl-D-alanine + UMP | cytoplasm | 2.7.8.13 | FD29_RS02060 | -
UDP-N-acetylglucosamine-N-acetylmuramyl-(pentapeptide)pyrophosphoryl-undecaprenol N-acetylglucosamine transferase | Undecaprenyl-diphospho-N-acetylmuramoyl-L-alanyl-gamma-D-glutamyl-L-lysyl-D-alanyl-D-alanine + UDP-N-acetyl-alpha-D-glucosamine(2-) → H+ + Undecaprenyl-diphospho-N-acetylmuramoyl-(N-acetylglucosamine)-L-alanyl-gamma-D-glutamyl-L-lysyl-D-alanyl-D-alanine + UDP | cytoplasm | 2.4.1.227 | FD29_RS02070 | -
glutamine synthetase (uaaGgla) | ATP + Ammonium + Undecaprenyl-diphospho-N-acetylmuramoyl-(N-acetylglucosamine)-L-alanyl-gamma-D-glutamyl-L-lysyl-D-alanyl-D-alanine → ADP + H+ + phosphate + Undecaprenyl-diphospho-N-acetylmuramoyl-(N-acetylglucosamine)-L-alanyl-D-isoglutaminyl-L-lysyl-D-alanyl-D-alanine | cytoplasm | 6.3.1.2 | FD29_RS00485 | -
phospho-N-acetylmuramoyl-pentapeptide-transferase (meso-2,6-diaminopimelate) | Undecaprenyl phosphate + UDP-N-acetylmuramoyl-L-alanyl-D-glutamyl-meso-2,6-diaminopimeloyl-D-alanyl-D-alanine → Undecaprenyl-diphospho-N-acetylmuramoyl-L-alanyl-D-glutamyl-meso-2,6-diaminopimeloyl-D-alanyl-D-alanine + UMP | cytoplasm | 2.7.8.13 | FD29_RS02060 | -
UDP-N-acetylglucosamine-N-acetylmuramyl-(pentapeptide)pyrophosphoryl-undecaprenol N-acetylglucosamine transferase | UDP-N-acetyl-alpha-D-glucosamine(2-) + Undecaprenyl-diphospho-N-acetylmuramoyl-L-alanyl-D-glutamyl-meso-2,6-diaminopimeloyl-D-alanyl-D-alanine → H+ + Undecaprenyl-diphospho-N-acetylmuramoyl-(N-acetylglucosamine)-L-ala-D-glu-meso-2,6-diaminopimeloyl-D-ala-D-ala + UDP | cytoplasm | 2.4.1.227 | FD29_RS02070 | -
glutamine synthetase (uaagmda) | ATP + Ammonium + Undecaprenyl-diphospho-N-acetylmuramoyl-(N-acetylglucosamine)-L-ala-D-glu-meso-2,6-diaminopimeloyl-D-ala-D-ala → ADP + H+ + phosphate + Undecaprenyl-diphospho-N-acetylmuramoyl-(N-acetylglucosamine)-L-alanyl-D-glutaminyl-meso-2,6-diaminopimeloyl-D-alanyl-D-alanine | cytoplasm | 6.3.1.2 | FD29_RS00485 | -
Peptidoglycan subunit synthesis | Peptidoglycan polymer (n-1 subunits) + H+ + Undecaprenyl-diphospho-N-acetylmuramoyl-(N-acetylglucosamine)-L-ala-D-glu-meso-2,6-diaminopimeloyl-D-ala-D-ala → Peptidoglycan polymer (n subunits) + CO2 + Undecaprenyl diphosphate | cytoplasm | - | FD29_RS06230 or FD29_RS04145 or FD29_RS00745 | -
undecaprenyl-diphosphatase | H2O + Undecaprenyl diphosphate → H+ + phosphate + Undecaprenyl phosphate | cytoplasm | 3.6.1.27 | FD29_RS08485 | -
Teichoic acid glucose substituted export | Peptidoglycan polymer (n-1 subunits) + Prenol-45n teichoic acid-glucose substituted ⇌ glycerol teichoic acid (n=45), linked, glucose substituted + Undecaprenyl phosphate | cytoplasm | - | - | -
Teichoic acid unsubstituted export | Peptidoglycan polymer (n-1 subunits) + Prenol-45n teichoic acid ⇌ glycerol teichoic acid (n=45), linked, unsubstituted + Undecaprenyl phosphate | cytoplasm | - | - | -
Polyglycerol-phosphate alpha-glucosyltransferase | Prenol-45n teichoic acid + 45 UDPglucose ⇌ 45 H+ + Prenol-45n teichoic acid-glucose substituted + 45 UDP | cytoplasm | - | FD29_RS09530 | -
glucosamine-1-phosphate N-acetyltransferase | Acetyl-CoA + D-Glucosamine 1-phosphate → N-Acetyl-D-glucosamine 1-phosphate + CoA + H+ | cytoplasm | 2.3.1.157 | FD29_RS08220 and FD29_RS08220 | -
glutamine synthetase (uaaAgld) | ATP + Ammonium + Undecaprenyl-diphospho-N-acetylmuramoyl-(N-acetylglucosamine)-L-alanyl-D-glutamyl-L-lysyl-D-alanyl-D-alanine → ADP + H+ + phosphate + Undecaprenyl-diphospho-N-acetylmuramoyl-(N-acetylglucosamine)-L-alanyl-D-glutaminyl-L-lysyl-D-alanyl-D-alanine | cytoplasm | 6.3.1.2 | FD29_RS00485 | -
Hexadecanoyl(palmitoyl)-glycerol-3-phosphate O-acyltransferase | Glycerol 3-phosphate + fa6coa,Iso-C16:0 CoA Isohexadecanoyl-CoA ⇌ 1-hexadecanoyl-sn-glycerol 3-phosphate + CoA | cytoplasm | - | FD29_RS01810 and FD29_RS00950 | -
isoheptadecanoyl-UDP-glucosyltransferase (monoglucosyl) | 1,2-Diisoheptadecanoyl-sn-glycerol + UDPglucose ⇌ H+ + Monoglucosyl-1,2 diisoheptadecanoylglycerol + UDP | cytoplasm | - | - | -
isoheptadecanoyl-UDP-glucosyltransferase (diglucosyl) | Monoglucosyl-1,2 diisoheptadecanoylglycerol + UDPglucose ⇌ Diglucosyl-1,2 diisoheptadecanoylglycerol + H+ + UDP | cytoplasm | - | - | -
isoheptadecanoyl-lipoteichoic acid synthesis (n=24), linked, unsubstituted | 24 CDPglycerol + Diglucosyl-1,2 diisoheptadecanoylglycerol ⇌ 24 CMP + 24 H+ + Isoheptadecanoyllipoteichoic acid (n=24), linked, unsubstituted | cytoplasm | 2.7.8.12 | - | -
Isoheptadecanoyl-lipoteichoic acid synthesis n=24 linked glucose substituted | Isoheptadecanoyllipoteichoic acid (n=24), linked, unsubstituted + 24 UDPglucose ⇌ 24 H+ + Isoheptadecanoyllipoteichoic acid (n=24), linked, glucose substituted + 24 UDP | cytoplasm | - | FD29_RS09530 | -
Isoheptadecanoyl-lipoteichoic acid synthesis n=24 unlinked D-alanine substituted | 24 D-alanine + 24 ATP + Isoheptadecanoyllipoteichoic acid (n=24), linked, unsubstituted → 24 AMP + 24 H2O + Isoheptadecanoyllipoteichoic acid (n=24), linked, D-alanine substituted + 24 Diphosphate | cytoplasm | - | FD29_RS03170 | -
isoheptadecanoyl-lipoteichoic acid synthesis (n=24), linked, N-acetylglucosamine substituted | Isoheptadecanoyllipoteichoic acid (n=24), linked, unsubstituted + 24 UDP-N-acetyl-alpha-D-glucosamine(2-) ⇌ 24 H+ + Isoheptadecanoyllipoteichoic acid (n=24), linked, N-acetyl-D-glucosamine + 24 UDP | cytoplasm | 2.7.8.- | FD29_RS08555 | -
phosphoglucosamine mutase | D-Glucosamine 1-phosphate ⇌ D-Glucosamine 6-phosphate | cytoplasm | 5.4.2.10 | FD29_RS10490 or FD29_RS08665 | -
Stearoyl-glycerol-3-phosphate O-acyltransferase | Glycerol 3-phosphate + Stearoyl-CoA (n-C18:0CoA) → 1-octadecanoyl-sn-glycerol 3-phosphate + CoA | cytoplasm | - | FD29_RS00950 and FD29_RS01810 | -
Stearoyl-UDP-glucosyltransferase monoglucosyl | 1,2-Diacyl-sn-glycerol (dioctadecanoyl, n-C18:0) + UDPglucose → H+ + Monoglucosyl-1,2 distearoylglycerol + UDP | cytoplasm | - | - | -
Stearoyl-UDP-glucosyltransferase diglucosyl | Monoglucosyl-1,2 distearoylglycerol + UDPglucose → Diglucosyl-1,2 distearoylglycerol + H+ + UDP | cytoplasm | - | - | -
stearoyl-lipoteichoic acid synthesis (n=24), linked, unsubstituted | 24 CDPglycerol + Diglucosyl-1,2 distearoylglycerol ⇌ 24 CMP + 24 H+ + Stearoyllipoteichoic acid (n=24), linked, unsubstituted | cytoplasm | 2.7.8.12 | - | -
Stearoyl-lipoteichoic acsd synthesis n=24 linked glucose substituted | Stearoyllipoteichoic acid (n=24), linked, unsubstituted + 24 UDPglucose ⇌ 24 H+ + Stearoyllipoteichoic acid (n=24), linked, glucose substituted + 24 UDP | cytoplasm | - | FD29_RS09530 | -
Stearoyl-lipoteichoic acid synthesis n=24 unlinked D-alanine substituted | 24 D-alanine + 24 ATP + Stearoyllipoteichoic acid (n=24), linked, unsubstituted → 24 AMP + 24 H2O + 24 Diphosphate + Stearoyllipoteichoic acid (n=24), linked, D-alanine substituted | cytoplasm | - | FD29_RS03170 | -
stearoyl-lipoteichoic acid synthesis (n=24), linked, N-acetylglucosamine substituted | Stearoyllipoteichoic acid (n=24), linked, unsubstituted + 24 UDP-N-acetyl-alpha-D-glucosamine(2-) ⇌ 24 H+ + Stearoyllipoteichoic acid (n=24), linked, N-acetyl-D-glucosamine + 24 UDP | cytoplasm | 2.7.8.- | FD29_RS08555 | -
Tetradecanoyl-CoA(myristoyl)-glycerol-3-phosphate O-acyltransferase | Glycerol 3-phosphate + Tetradecanoyl-CoA (n-C14:0CoA) ⇌ 1-tetradecanoyl-sn-glycerol 3-phosphate + CoA | cytoplasm | - | FD29_RS00950 and FD29_RS01810 | -
anteisoheptadecanoyl-lipoteichoic acid synthesis (n=24), linked, unsubstituted | 24 CDPglycerol + Diglucosyl-1,2 dianteisoheptadecanoylglycerol ⇌ Anteisoheptadecanoyllipoteichoic acid (n=24), linked, unsubstituted + 24 CMP + 24 H+ | cytoplasm | 2.7.8.12 | - | -
Anteisoheptadecanoyl-lipoteichoic acid synthesis n=24 linked glucose substituted | Anteisoheptadecanoyllipoteichoic acid (n=24), linked, unsubstituted + 24 UDPglucose ⇌ Anteisoheptadecanoyllipoteichoic acid (n=24), linked, glucose substituted + 24 H+ + 24 UDP | cytoplasm | - | FD29_RS09530 | -
Anteisoheptadecanoyl-lipoteichoic acid synthesis n=24 unlinked D-alanine substituted | Anteisoheptadecanoyllipoteichoic acid (n=24), linked, unsubstituted + 24 D-alanine + 24 ATP → Anteisoheptadecanoyllipoteichoic acid (n=24), linked, D-alanine substituted + 24 AMP + 24 H2O + 24 Diphosphate | cytoplasm | - | FD29_RS03170 | -
anteisoheptadecanoyl-lipoteichoic acid synthesis (n=24), linked, N-acetylglucosamine substituted | Anteisoheptadecanoyllipoteichoic acid (n=24), linked, unsubstituted + 24 UDP-N-acetyl-alpha-D-glucosamine(2-) ⇌ Anteisoheptadecanoyllipoteichoic acid (n=24), linked, N-acetyl-D-glucosamine + 24 H+ + 24 UDP | cytoplasm | 2.7.8.- | FD29_RS08555 | -
Myristoyl-lipoteichoic acid synthesis n=24 linked glucose substituted | Myristoyllipoteichoic acid (n=24), linked, unsubstituted + 24 UDPglucose ⇌ 24 H+ + Myristoyllipoteichoic acid (n=24), linked, glucose substituted + 24 UDP | cytoplasm | - | FD29_RS09530 | -
Palmitoyl-lipoteichoic acid synthesis n=24 linked glucose substituted | Palmitoyllipoteichoic acid (n=24), linked, unsubstituted + 24 UDPglucose ⇌ 24 H+ + Palmitoyllipoteichoic acid (n=24), linked, glucose substituted + 24 UDP | cytoplasm | - | FD29_RS09530 | -
Anteisopentadecanoyl-lipoteichoic acid synthesis n=24 linked glucose substituted | Anteisopentadecanoyllipoteichoic acid (n=24), linked, unsubstituted + 24 UDPglucose ⇌ Anteisopentadecanoyllipoteichoic acid (n=24), linked, glucose substituted + 24 H+ + 24 UDP | cytoplasm | - | FD29_RS09530 | -
Isotetradecanoyl-lipoteichoic acid synthesis n=24 linked glucose substituted | Isotetradecanoyllipoteichoic acid (n=24), linked, unsubstituted + 24 UDPglucose ⇌ 24 H+ + Isotetradecanoyllipoteichoic acid (n=24), linked, glucose substituted + 24 UDP | cytoplasm | - | FD29_RS09530 | -
Isopentadecanoyl-lipoteichoic acid synthesis n=24 linked glucose substituted | Isopentadecanoyllipoteichoic acid (n=24), linked, unsubstituted + 24 UDPglucose ⇌ 24 H+ + Isopentadecanoyllipoteichoic acid (n=24), linked, glucose substituted + 24 UDP | cytoplasm | - | FD29_RS09530 | -
Isohexadecanoyl-lipoteichoic acid synthesis n=24 linked glucose substituted | Isohexadecanoyllipoteichoic acid (n=24), linked, unsubstituted + 24 UDPglucose ⇌ 24 H+ + Isohexadecanoyllipoteichoic acid (n=24), linked, glucose substituted + 24 UDP | cytoplasm | - | FD29_RS09530 | -
Myristoyl-lipoteichoic acid synthesis n=24 unlinked D-alanine substituted | 24 D-alanine + 24 ATP + Myristoyllipoteichoic acid (n=24), linked, unsubstituted → 24 AMP + 24 H2O + Myristoyllipoteichoic acid (n=24), linked, D-alanine substituted + 24 Diphosphate | cytoplasm | - | FD29_RS03170 | -
Palmitoyl-lipoteichoic acid synthesis n=24 unlinked D-alanine substituted | 24 D-alanine + 24 ATP + Palmitoyllipoteichoic acid (n=24), linked, unsubstituted → 24 AMP + 24 H2O + Palmitoyllipoteichoic acid (n=24), linked, D-alanine substituted + 24 Diphosphate | cytoplasm | - | FD29_RS03170 | -
Anteisopentadecanoyl-lipoteichoic acid synthesis n=24 unlinked D-alanine substituted | Anteisopentadecanoyllipoteichoic acid (n=24), linked, unsubstituted + 24 D-alanine + 24 ATP → Anteisopentadecanoyllipoteichoic acid (n=24), linked, D-alanine substituted + 24 AMP + 24 H2O + 24 Diphosphate | cytoplasm | - | FD29_RS03170 | -
Isotetradecanoyl-lipoteichoic acid synthesis n=24 unlinked D-alanine substituted | 24 D-alanine + 24 ATP + Isotetradecanoyllipoteichoic acid (n=24), linked, unsubstituted → 24 AMP + 24 H2O + Isotetradecanoyllipoteichoic acid (n=24), linked, D-alanine substituted + 24 Diphosphate | cytoplasm | - | FD29_RS03170 | -
Isopentadecanoyl-lipoteichoic acid synthesis n=24 unlinked D-alanine substituted | 24 D-alanine + 24 ATP + Isopentadecanoyllipoteichoic acid (n=24), linked, unsubstituted → 24 AMP + 24 H2O + Isopentadecanoyllipoteichoic acid (n=24), linked, D-alanine substituted + 24 Diphosphate | cytoplasm | - | FD29_RS03170 | -
Isohexadecanoyl-lipoteichoic acid synthesis n=24 unlinked D-alanine substituted | 24 D-alanine + 24 ATP + Isohexadecanoyllipoteichoic acid (n=24), linked, unsubstituted → 24 AMP + 24 H2O + Isohexadecanoyllipoteichoic acid (n=24), linked, D-alanine substituted + 24 Diphosphate | cytoplasm | - | FD29_RS03170 | -
myristoyl-lipoteichoic acid synthesis (n=24), linked, N-acetylglucosamine substituted | Myristoyllipoteichoic acid (n=24), linked, unsubstituted + 24 UDP-N-acetyl-alpha-D-glucosamine(2-) ⇌ 24 H+ + Myristoyllipoteichoic acid (n=24), linked, N-acetyl-D-glucosamine + 24 UDP | cytoplasm | 2.7.8.- | FD29_RS08555 | -
palmitoyl-lipoteichoic acid synthesis (n=24), linked, N-acetylglucosamine substituted | Palmitoyllipoteichoic acid (n=24), linked, unsubstituted + 24 UDP-N-acetyl-alpha-D-glucosamine(2-) ⇌ 24 H+ + Palmitoyllipoteichoic acid (n=24), linked, N-acetyl-D-glucosamine + 24 UDP | cytoplasm | 2.7.8.- | FD29_RS08555 | -
anteisopentadecanoyl-lipoteichoic acid synthesis (n=24), linked, N-acetylglucosamine substituted | Anteisopentadecanoyllipoteichoic acid (n=24), linked, unsubstituted + 24 UDP-N-acetyl-alpha-D-glucosamine(2-) ⇌ Anteisopentadecanoyllipoteichoic acid (n=24), linked, N-acetyl-D-glucosamine + 24 H+ + 24 UDP | cytoplasm | 2.7.8.- | FD29_RS08555 | -
isotetradecanoyl-lipoteichoic acid synthesis (n=24), linked, N-acetylglucosamine substituted | Isotetradecanoyllipoteichoic acid (n=24), linked, unsubstituted + 24 UDP-N-acetyl-alpha-D-glucosamine(2-) ⇌ 24 H+ + Isotetradecanoyllipoteichoic acid (n=24), linked, N-acetyl-D-glucosamine + 24 UDP | cytoplasm | 2.7.8.- | FD29_RS08555 | -
isopentadecanoyl-lipoteichoic acid synthesis (n=24), linked, N-acetylglucosamine substituted | Isopentadecanoyllipoteichoic acid (n=24), linked, unsubstituted + 24 UDP-N-acetyl-alpha-D-glucosamine(2-) ⇌ 24 H+ + Isopentadecanoyllipoteichoic acid (n=24), linked, N-acetyl-D-glucosamine + 24 UDP | cytoplasm | 2.7.8.- | FD29_RS08555 | -
isohexadecanoyl-lipoteichoic acid synthesis (n=24), linked, N-acetylglucosamine substituted | Isohexadecanoyllipoteichoic acid (n=24), linked, unsubstituted + 24 UDP-N-acetyl-alpha-D-glucosamine(2-) ⇌ 24 H+ + Isohexadecanoyllipoteichoic acid (n=24), linked, N-acetyl-D-glucosamine + 24 UDP | cytoplasm | 2.7.8.- | FD29_RS08555 | -
UDP-N-acetylenolpyruvoylglucosamine reductase | H+ + NADPH + UDP-N-acetyl-3-O-(1-carboxyvinyl)-D-glucosamine → NADP+ + UDP-N-acetylmuramate | cytoplasm | 1.1.1.158 | FD29_RS10470 | -
UDP-N-acetylmuramoyl-L-alanine synthetase | L-alanine + ATP + UDP-N-acetylmuramate → ADP + H+ + phosphate + UDP-N-acetylmuramoyl-L-alanine | cytoplasm | 6.3.2.8 | FD29_RS05150 | -
UDP-N-acetylmuramoyl-L-alanyl-D-glutamate synthetase | ATP + D-Glutamate + UDP-N-acetylmuramoyl-L-alanine → ADP + H+ + phosphate + UDP-N-acetylmuramoyl-L-alanyl-D-glutamate | cytoplasm | 6.3.2.9 | FD29_RS02065 | -
UDP-N-acetylmuramoyl-L-alanyl-D-glutamyl-meso-2,6-diaminopimelate synthetase | meso-2,6-Diaminoheptanedioate + ATP + UDP-N-acetylmuramoyl-L-alanyl-D-glutamate → ADP + H+ + phosphate + UDP-N-acetylmuramoyl-L-alanyl-D-gamma-glutamyl-meso-2,6-diaminopimelate | cytoplasm | 6.3.2.13 | - | -
UDP-N-acetylmuramoyl-L-alanyl-D-glutamyl-meso-2,6-diaminopimeloyl-D-alanyl-D-alanine synthetase | D-Alanyl-D-alanine + ATP + UDP-N-acetylmuramoyl-L-alanyl-D-gamma-glutamyl-meso-2,6-diaminopimelate → ADP + H+ + phosphate + UDP-N-acetylmuramoyl-L-alanyl-D-glutamyl-meso-2,6-diaminopimeloyl-D-alanyl-D-alanine | cytoplasm | 6.3.2.15 | - | -
Undecaprenyl diphosphate synthase | Farnesyl diphosphate + 8 Isopentenyl diphosphate → 8 Diphosphate + Undecaprenyl diphosphate | cytoplasm | 2.5.1.31 | FD29_RS00065 | -
URFGTT | 2-Octaprenyl-6-methoxy-1,4-benzoquinone + S-Adenosyl-L-methionine → 2-Octaprenyl-3-methyl-6-methoxy-1,4-benzoquinone + S-Adenosyl-L-homocysteine + H+ | cytoplasm | 2.1.1.- | FD29_RS03760 | -

Subsystem: Cell wall biosynthesis